A KEGG organism pathway
Organism: Kitasatospora albolonga (Prokaryotes > Bacteria > Actinomycetota > Kitasatospora)
Genes are placed on KEGG's reference pathway by orthology. The organism may not use every step.

## Reactions
  Chorismate <=> Isochorismate (R01717, EC 5.4.4.2). Catalysed by isochorismate synthase: B7C62_00855.
  (2S,3S)-2,3-Dihydro-2,3-dihydroxybenzoate => 2,3-Dihydroxybenzoate. (2S,3S)-2,3-Dihydro-2,3-dihydroxybenzoate + NAD+ <=> 2,3-Dihydroxybenzoate + NADH + H+ (R01505, EC 1.3.1.28). Catalysed by 2,3-dihydro-2,3-dihydroxybenzoate dehydrogenase: B7C62_00850.
  2,3-Dihydroxybenzoate => Enterochelin. 6 ATP + 3 2,3-Dihydroxybenzoate + 3 L-Serine <=> Enterochelin + 6 AMP + 6 Diphosphate (R07644, EC 6.3.2.14). Catalysed by enterobactin synthetase component D / holo-[acyl-carrier protein] synthase: B7C62_33900; 2,3-dihydroxybenzoate---[aryl-carrier protein] ligase: B7C62_00860, B7C62_28990.

## Other genes on the map
  /: holo-[acyl-carrier protein] synthase [EC:6.3.2.14 2.7.8.7]
  B7C62_00825: non-ribosomal peptide synthetase [K04780; EC 6.2.1.66]
  B7C62_32935: hypothetical protein [K04789]
  B7C62_32880: hypothetical protein [K04792]
  B7C62_32930: hypothetical protein [K04793]

This pathway is Biosynthesis of siderophore group nonribosomal peptides - Kitasatospora albolonga.
KEGG pathway kab01053
Class: Metabolism > Metabolism of terpenoids and polyketides
